Regulon: Prupe.7G260800 targets
Species: Prunus persica
Database: PlantRegMap
Method: promoter motif matches that lie in conserved elements or pass the FunTFBS conservation filter

Targets with a functional binding site (FunTFBS) (19):
Prupe.1G003000 Prupe.1G214000 Prupe.1G467700 Prupe.1G482800 Prupe.2G238800 Prupe.3G022700 Prupe.3G043600 Prupe.3G188000 Prupe.3G188200 Prupe.4G158800 Prupe.5G152800 Prupe.5G164100 Prupe.5G200300 Prupe.6G109600 Prupe.6G254000 Prupe.7G049500 Prupe.8G168700 Prupe.8G168800 Prupe.I005700

Targets with a motif in a conserved element (96):
Prupe.1G074800, Prupe.1G089600, Prupe.1G110100, Prupe.1G145700, Prupe.1G238200, Prupe.1G271700, Prupe.1G276900, Prupe.1G294400, Prupe.1G411600, Prupe.1G443900, Prupe.1G495400, Prupe.1G515000, Prupe.1G573600, Prupe.2G041200, Prupe.2G115500, Prupe.2G135000, Prupe.2G163900, Prupe.2G227200, Prupe.2G304400, Prupe.2G304500, Prupe.3G031800, Prupe.3G054000, Prupe.3G069400, Prupe.3G090800, Prupe.3G125500,
Prupe.3G178500, Prupe.3G185800, Prupe.3G201000, Prupe.3G220100, Prupe.3G261800, Prupe.3G311400, Prupe.4G021200, Prupe.4G047100, Prupe.4G082000, Prupe.4G090200, Prupe.4G114900, Prupe.4G136700, Prupe.4G171200, Prupe.4G172000, Prupe.4G207300, Prupe.4G242700, Prupe.4G279600, Prupe.5G029900, Prupe.5G070100, Prupe.5G080400, Prupe.5G103800, Prupe.5G110700, Prupe.5G124500, Prupe.5G150800, Prupe.5G170200,
Prupe.5G181800, Prupe.5G187100, Prupe.5G203000, Prupe.5G222200, Prupe.5G223100, Prupe.5G224100, Prupe.5G232800, Prupe.6G013900, Prupe.6G032800, Prupe.6G039100, Prupe.6G049800, Prupe.6G050500, Prupe.6G052400, Prupe.6G081300, Prupe.6G146000, Prupe.6G163700, Prupe.6G182400, Prupe.6G183100, Prupe.6G212000, Prupe.6G248700, Prupe.6G256200, Prupe.6G263900, Prupe.6G264600, Prupe.6G322100, Prupe.6G356600,
Prupe.6G357800, Prupe.7G007500, Prupe.7G008300, Prupe.7G011300, Prupe.7G072500, Prupe.7G073400, Prupe.7G079000, Prupe.7G084300, Prupe.7G102300, Prupe.7G205600, Prupe.7G206000, Prupe.7G222000, Prupe.7G256600, Prupe.8G006100, Prupe.8G180100, Prupe.8G206800, Prupe.8G216800, Prupe.8G218100, Prupe.8G224600, Prupe.8G240600, Prupe.8G247100
